RNA processing > mRNA silencing > miRNA pathway > miRNA uridylation and cytidylation > uridylyltransferase (HESO1)
Zoysia japonica ssp. nagirizaki, MapMan bin assignment (PLAZA 5.0)

Identifier: 16.9.2.9.1
Parent bin: RNA processing > mRNA silencing > miRNA pathway > miRNA uridylation and cytidylation

Genes assigned to this bin (2):
- Zjn_sc00009.1.g06830.1.am.mkhc
- Zjn_sc00040.1.g05060.1.sm.mkhc
